AGORA2 Enorma massiliensis ERR1022365: Fructose and mannose metabolism
Organism: Enorma massiliensis ERR1022365
7 reactions and 9 genes.

1. D-Fructose 1-Phosphate D-Glyceraldehyde-3-Phosphate-Lyase (FBA2), EC 4.1.2.13
   D-Fructose 1-phosphate <=> Dihydroxyacetone phosphate + D-Glyceraldehyde  (cytosol)
   Genes: ERR1022365.contigs.RAST.CDS.939 or ERR1022365.contigs.RAST.CDS.1093 or ERR1022365.contigs.RAST.CDS.962

2. Hexokinase (D-Mannose:ATP) (HEX4), EC 2.7.1.1, 2.7.1.7
   ATP + D-Mannose => ADP + proton + D-Mannose 6-phosphate  (cytosol)

3. Mannose-6-Phosphate Isomerase (MAN6PI), EC 5.3.1.8
   D-Mannose 6-phosphate <=> D-Fructose 6-phosphate  (cytosol)
   Genes: ERR1022365.contigs.RAST.CDS.1398 or ERR1022365.contigs.RAST.CDS.237

4. Phosphomannomutase (PMANM), EC 5.4.2.8
   D-Mannose 1-phosphate <=> D-Mannose 6-phosphate  (cytosol)
   Genes: ERR1022365.contigs.RAST.CDS.239

5. Hexokinase (D-Fructose:ATP) (HEX7), EC 2.7.1.1, 2.7.1.4
   ATP + D-Fructose => ADP + D-Fructose 6-phosphate + proton  (cytosol)
   Genes: ERR1022365.contigs.RAST.CDS.1099

6. Mannose-1-Phosphate Guanylyltransferase (GDP) (MAN1PT2), EC 2.7.7.22
   GDP + proton + D-Mannose 1-phosphate => GDP-alpha-D-mannose(2-) + hydrogenphosphate  (cytosol)
   Genes: ERR1022365.contigs.RAST.CDS.348

7. Alpha-galactosidase (EC 3.2.1.22) (MANA4)
   Water + mannotriose (beta-1,4) <=> D-Galactose + Melibiose  (cytosol)
   Genes: ERR1022365.contigs.RAST.CDS.675

Genes: ERR1022365.contigs.RAST.CDS.939, ERR1022365.contigs.RAST.CDS.1093, ERR1022365.contigs.RAST.CDS.962, ERR1022365.contigs.RAST.CDS.1099, ERR1022365.contigs.RAST.CDS.348, ERR1022365.contigs.RAST.CDS.1398, ERR1022365.contigs.RAST.CDS.237, ERR1022365.contigs.RAST.CDS.675, ERR1022365.contigs.RAST.CDS.239